Organism: Slackia heliotrinireducens DSM 20476, genome GCF_000023885.1 (Actinomycetota); 11 of 21 orthologous groups of one pathway present.

- TufA, Translation elongation factor EF-Tu, a GTPase (COG0050): SHEL_RS04235 (WP_012798017.1, 400 aa)
- Pth, Peptidyl-tRNA hydrolase (COG0193; EC 3.1.1.29): SHEL_RS10755 (WP_254303246.1, 203 aa)
  an N-acyl-L-alpha-aminoacyl-tRNA + H2O = an N-acyl-L-amino acid + a tRNA + H(+)
- PrfA, Protein chain release factor RF1 (COG0216): SHEL_RS06980 (WP_012798548.1, 352 aa)
- Efp, Translation elongation factor P (EF-P)/translation initiation factor 5A (eIF-5A) (COG0231): SHEL_RS03845 (WP_012797947.1, 187 aa)
- Tsf, Translation elongation factor EF-Ts (COG0264): SHEL_RS03980 (WP_012797974.1, 288 aa)
- InfC, Translation initiation factor IF-3 (COG0290): SHEL_RS07450 (WP_050749643.1, 191 aa)
- InfA, Translation initiation factor IF-1 (COG0361): SHEL_RS09685 (WP_012799091.1, 72 aa)
- FusA, Translation elongation factor EF-G, a GTPase (COG0480): SHEL_RS00745 (WP_012797335.1, 687 aa), SHEL_RS07945 (WP_012798747.1, 703 aa)
- InfB, Translation initiation factor IF-2, a GTPase (COG0532): SHEL_RS04585 (WP_012798081.1, 941 aa)
- PrfB, Protein chain release factor PrfB (COG1186): SHEL_RS04415 (WP_012798050.1, 369 aa)
- SelB, Selenocysteine-specific translation elongation factor SelB (COG3276): SHEL_RS12440 (WP_012799635.1, 641 aa)
Not found in this genome: SUI1 (COG0023), SUI2 (COG1093), GCD2 (COG1184), eRF1 (COG1503), GCD7 (COG1601), TIF6 (COG1976), EFB1 (COG2092), PrfC (COG4108), TEF1 (COG5256), GCD11 (COG5257)

Pathway or system: Translation factors.
